# Monobactam biosynthesis - Moraxella canis
KEGG pathway mcah00261
Organism: Moraxella canis (Prokaryotes > Bacteria > other Gammaproteobacteria > Moraxella)
Genes are placed on KEGG's reference pathway by orthology. The organism may not use every step.
Only part of this genome's gene assignments is listed here.
Class: Metabolism > Biosynthesis of other secondary metabolites

[Reactions]
- Sulfate => Adenylyl sulfate. ATP + Sulfate <=> Diphosphate + Adenylyl sulfate (R00529, EC 2.7.7.4). Catalysed by sulfate adenylyltransferase subunit 2: cysD (U0021_05420).
- Pyruvate + L-Aspartate 4-semialdehyde => (2S,4S)-4-Hydroxy-2,3,4,5-tetrahydrodipicolinate. L-Aspartate 4-semialdehyde + Pyruvate <=> (2S,4S)-4-Hydroxy-2,3,4,5-tetrahydrodipicolinate + H2O (R10147, EC 4.3.3.7). Catalysed by 4-hydroxy-tetrahydrodipicolinate synthase: dapA (U0021_06190).
- (2S,4S)-4-Hydroxy-2,3,4,5-tetrahydrodipicolinate => 2,3,4,5-Tetrahydrodipicolinate. 2,3,4,5-Tetrahydrodipicolinate + NAD+ + H2O <=> (2S,4S)-4-Hydroxy-2,3,4,5-tetrahydrodipicolinate + NADH + H+ (R04198, EC 1.17.1.8). Catalysed by 4-hydroxy-tetrahydrodipicolinate reductase: dapB (U0021_05180).
- (2S,4S)-4-Hydroxy-2,3,4,5-tetrahydrodipicolinate => 2,3,4,5-Tetrahydrodipicolinate. 2,3,4,5-Tetrahydrodipicolinate + NADP+ + H2O <=> (2S,4S)-4-Hydroxy-2,3,4,5-tetrahydrodipicolinate + NADPH + H+ (R04199, EC 1.17.1.8). Catalysed by 4-hydroxy-tetrahydrodipicolinate reductase: dapB.

[Other genes on the map]
- asd (U0021_01635): aspartate-semialdehyde dehydrogenase [K00133; EC 1.2.1.11]
